A KEGG organism pathway
Organism: Choristoneura fumiferana (eastern spruce budworm) (Eukaryotes > Animals > Insects > Lepidoptera)
The steps and any description are KEGG's general ones. This genome's genes are matched to them by orthology.
Only part of this genome's gene assignments is listed here.

Genes
- RpI1 (141436800): DNA-directed RNA polymerase I subunit RPA1 [K02999; EC 2.7.7.6]
- RpI12 (141434350): DNA-directed RNA polymerase I subunit RPA12 [K03000]
- RpI135 (141427539): DNA-directed RNA polymerase I subunit RPA2 [K03002; EC 2.7.7.6]
- Polr1F (141429046): DNA-directed RNA polymerase I subunit RPA43 [K03004]
- Polr1E (141444745): DNA-directed RNA polymerase I subunit RPA49 [K03005]
- RpII215 (141437686): DNA-directed RNA polymerase II subunit RPB1 [K03006; EC 2.7.7.6]
- 141443276: DNA-directed RNA polymerase II subunit RPB1 [K03006; EC 2.7.7.6]
- Rpb10 (141438747): DNA-directed RNA polymerases I, II, and III subunit RPABC5 [K03007]
- Rpb11 (141428010): DNA-directed RNA polymerase II subunit RPB11 [K03008]
- RpII140 (141426775): DNA-directed RNA polymerase II subunit RPB2 [K03010; EC 2.7.7.6]
- RpII33 (141432589): DNA-directed RNA polymerase II subunit RPB3 [K03011]
- Polr2D (141436714): DNA-directed RNA polymerase II subunit RPB4 [K03012]
- RpII18 (141439304): DNA-directed RNA polymerases I, II, and III subunit RPABC2 [K03014]
- Polr3A (141432450): DNA-directed RNA polymerase III subunit RPC1 [K03018; EC 2.7.7.6]
- Polr3K (141430982): DNA-directed RNA polymerase III subunit RPC11 [K03019]
- l(2)37Cg (141441406): DNA-directed RNA polymerases I and III subunit RPAC2 [K03020]
- RpIII128 (141428087): DNA-directed RNA polymerase III subunit RPC2 [K03021; EC 2.7.7.6]
- Polr3H (141430461): DNA-directed RNA polymerase III subunit RPC8 [K03022]
- Polr3C (141435803): DNA-directed RNA polymerase III subunit RPC3 [K03023]
- Polr3G (141430448): DNA-directed RNA polymerase III subunit RPC7 [K03024]
- RpIIIC53 (141439457): DNA-directed RNA polymerase III subunit RPC4 [K03026]
- Polr3E (141429210): DNA-directed RNA polymerase III subunit RPC5 [K14721]
- Polr2M (141427873): DNA-directed RNA polymerase II subunit GRINL1A [K21987]
- Polr3I (141427754): DNA-directed RNA polymerase III subunit RPC9 [K25304]

This pathway is RNA polymerase - Choristoneura fumiferana (eastern spruce budworm).
KEGG pathway cfum03020
Class: Genetic Information Processing > Transcription
